A KEGG organism pathway
Organism: Caballeronia cordobensis (Prokaryotes > Bacteria > Betaproteobacteria > Caballeronia)
Genes are placed on KEGG's reference pathway by orthology. The organism may not use every step.

## Reaction sequence 1
1. Benzoate => (1R,6S)-1,6-Dihydroxycyclohexa-2,4-diene-1-carboxylate. Benzoate + NADH + H+ + Oxygen <=> (1R,6S)-1,6-Dihydroxycyclohexa-2,4-diene-1-carboxylate + NAD+ (R05621, EC 1.14.12.10). Catalysed by benzoate/toluate 1,2-dioxygenase subunit alpha: BRPE67_DCDS03900; benzoate/toluate 1,2-dioxygenase subunit beta: BRPE67_DCDS03910; benzoate/toluate 1,2-dioxygenase reductase component: BRPE67_DCDS03920.
2. (1R,6S)-1,6-Dihydroxycyclohexa-2,4-diene-1-carboxylate => Catechol. (1R,6S)-1,6-Dihydroxycyclohexa-2,4-diene-1-carboxylate + NAD+ <=> Catechol + NADH + CO2 + H+ (R00813, EC 1.3.1.25). Catalysed by dihydroxycyclohexadiene carboxylate dehydrogenase: BRPE67_DCDS03930.
3. New starting compound: Toluate => cis-1,2-Dihydroxy-4-methylcyclohexa-3,5-diene-1-carboxylate. Toluate + Oxygen + NADH + H+ <=> cis-1,2-Dihydroxy-4-methylcyclohexa-3,5-diene-1-carboxylate + NAD+ (R05290, EC 1.14.12.-). Catalysed by benzoate/toluate 1,2-dioxygenase subunit alpha: BRPE67_DCDS03900; benzoate/toluate 1,2-dioxygenase subunit beta: BRPE67_DCDS03910; benzoate/toluate 1,2-dioxygenase reductase component: BRPE67_DCDS03920.
4. cis-1,2-Dihydroxy-4-methylcyclohexa-3,5-diene-1-carboxylate => 4-Methylcatechol. cis-1,2-Dihydroxy-4-methylcyclohexa-3,5-diene-1-carboxylate + NAD+ <=> 4-Methylcatechol + CO2 + NADH + H+ (R05292, EC 1.3.1.67). Catalysed by dihydroxycyclohexadiene carboxylate dehydrogenase: BRPE67_DCDS03930.
5. New starting compound: o-Toluate => 1,2-Dihydroxy-6-methylcyclohexa-3,5-dienecarboxylate. o-Toluate + Oxygen + NADH + H+ <=> 1,2-Dihydroxy-6-methylcyclohexa-3,5-dienecarboxylate + NAD+ (R05428, EC 1.14.12.-). Catalysed by benzoate/toluate 1,2-dioxygenase subunit alpha: BRPE67_DCDS03900; benzoate/toluate 1,2-dioxygenase subunit beta: BRPE67_DCDS03910; benzoate/toluate 1,2-dioxygenase reductase component: BRPE67_DCDS03920.
6. 1,2-Dihydroxy-6-methylcyclohexa-3,5-dienecarboxylate => 2,3-Dihydroxytoluene. 1,2-Dihydroxy-6-methylcyclohexa-3,5-dienecarboxylate + NAD+ <=> 2,3-Dihydroxytoluene + NADH + CO2 + H+ (R05314, EC 1.3.1.68). Catalysed by dihydroxycyclohexadiene carboxylate dehydrogenase: BRPE67_DCDS03930.
7. New starting compound: m-Methylbenzoate => 1,6-Dihydroxy-5-methylcyclohexa-2,4-dienecarboxylate. m-Methylbenzoate + NADH + Oxygen + H+ <=> 1,6-Dihydroxy-5-methylcyclohexa-2,4-dienecarboxylate + NAD+ (R05665, EC 1.14.12.-). Catalysed by benzoate/toluate 1,2-dioxygenase subunit alpha: BRPE67_DCDS03900; benzoate/toluate 1,2-dioxygenase subunit beta: BRPE67_DCDS03910; benzoate/toluate 1,2-dioxygenase reductase component: BRPE67_DCDS03920.
8. 1,6-Dihydroxy-5-methylcyclohexa-2,4-dienecarboxylate => 2,3-Dihydroxytoluene. 1,6-Dihydroxy-5-methylcyclohexa-2,4-dienecarboxylate + NAD+ <=> 2,3-Dihydroxytoluene + CO2 + NADH + H+ (R05309, EC 1.3.1.-). Catalysed by dihydroxycyclohexadiene carboxylate dehydrogenase: BRPE67_DCDS03930.

## Further reactions
* p-Tolualdehyde => Toluate. p-Tolualdehyde + NADP+ + H2O <=> Toluate + NADPH + H+ (R05289, EC 1.2.1.28). Catalysed by benzaldehyde dehydrogenase (NAD): BRPE67_DCDS03970.
* 2-Methylbenzaldehyde => o-Toluate. 2-Methylbenzaldehyde + NADP+ + H2O <=> o-Toluate + NADPH + H+ (R05663, EC 1.2.1.28). Catalysed by benzaldehyde dehydrogenase (NAD): BRPE67_DCDS03970.
* 3-Methylbenzaldehyde => m-Methylbenzoate. 3-Methylbenzaldehyde + NADP+ + H2O <=> m-Methylbenzoate + NADPH + H+ (R05664, EC 1.2.1.28). Catalysed by benzaldehyde dehydrogenase (NAD): BRPE67_DCDS03970.
* 2-Hydroxy-2,4-pentadienoate => 4-Hydroxy-2-oxopentanoate. 2-Hydroxy-2,4-pentadienoate + H2O <=> 4-Hydroxy-2-oxopentanoate (R02601, EC 4.2.1.80). Catalysed by 2-keto-4-pentenoate hydratase: BRPE67_ACDS13040, BRPE67_DCDS09680.
* 4-Hydroxy-2-oxopentanoate => Pyruvate + Acetaldehyde. Acetaldehyde + Pyruvate <=> 4-Hydroxy-2-oxopentanoate (R00750, EC 4.1.3.39). Catalysed by 4-hydroxy 2-oxovalerate aldolase: BRPE67_FCDS01760.
* Acetaldehyde <=> Acetyl-CoA. Acetaldehyde + CoA + NAD+ <=> Acetyl-CoA + NADH + H+ (R00228, EC 1.2.1.10). Catalysed by acetaldehyde dehydrogenase: BRPE67_FCDS01770.
* 2-Hydroxy-5-methyl-cis,cis-muconate <=> 2-Oxo-5-methyl-cis-muconate (R05389, EC 5.3.2.6). Catalysed by 4-oxalocrotonate tautomerase: BRPE67_CCDS04330, BRPE67_DCDS11250, BRPE67_DCDS09140, BRPE67_CCDS05760, BRPE67_BCDS10700, BRPE67_CCDS07990, BRPE67_BCDS12640.
* Toluate => cis-1,2-Dihydroxy-4-methylcyclohexa-3,5-diene-1-carboxylate. Toluate + Oxygen + NADPH + H+ <=> cis-1,2-Dihydroxy-4-methylcyclohexa-3,5-diene-1-carboxylate + NADP+ (R05291, EC 1.14.12.-). Catalysed by benzoate/toluate 1,2-dioxygenase subunit alpha: BRPE67_DCDS03900; benzoate/toluate 1,2-dioxygenase subunit beta: BRPE67_DCDS03910; benzoate/toluate 1,2-dioxygenase reductase component: BRPE67_DCDS03920.
* cis-1,2-Dihydroxy-4-methylcyclohexa-3,5-diene-1-carboxylate => 4-Methylcatechol. cis-1,2-Dihydroxy-4-methylcyclohexa-3,5-diene-1-carboxylate + NADP+ <=> 4-Methylcatechol + CO2 + NADPH + H+ (R05293, EC 1.3.1.67). Catalysed by dihydroxycyclohexadiene carboxylate dehydrogenase: BRPE67_DCDS03930.

The pathway described above: Xylene degradation - Caballeronia cordobensis
KEGG pathway bue00622
Class: Metabolism > Xenobiotics biodegradation and metabolism

## Modules complete in this genome
* Benzoate degradation, benzoate => catechol / methylbenzoate => methylcatechol (M00551)
